Siroheme biosynthesis in Mariprofundus micogutta

Class: Porphyrin-containing compound metabolism. Proteins placed by automatic annotation (unreviewed entries).

Other members. Genes: MMIC_P0571 (A0A1L8CL47), MMIC_P2124 (A0A1L8CQI6)
